EMBL GEMs Chryseobacterium gregarium DSM 19109: genome-scale metabolic model of Chryseobacterium gregarium DSM 19109
Built automatically with CarveMe from the RefSeq genome (Machado et al. 2018, PMID 30192979).

The model has 1501 reactions, 1109 metabolites and 588 genes. Metabolites by compartment: cytosol 786, periplasm 169, extracellular space 154.
The model file names no subsystems; reactions are grouped by the subsystem or pathway that their identifiers have in BiGG, VMH, KEGG or MetaCyc, so a group may be only a fragment of its pathway.

Subsystems (reactions, genes):
- Exchange and demand reactions: 152, 0
- Cell Envelope Biosynthesis: 111, 35
- Cofactor and Prosthetic Group Biosynthesis: 109, 89
- Transport, Inner Membrane: 104, 26
- Nucleotide Salvage Pathway: 90, 40
- Alternate Carbon Metabolism: 83, 60
- Glycerophospholipid metabolism: 76, 12
- Transport, Outer Membrane Porin: 71, 4
- Transport: 55, 24
- Lipopolysaccharide Biosynthesis / Recycling: 49, 19
- Membrane Lipid Metabolism: 45, 24
- Transport, extracellular: 37, 16
- Arginine and proline metabolism: 23, 23
- Purine and Pyrimidine Biosynthesis: 22, 17
- Reactions with no subsystem: 21, 12
- Methionine Metabolism: 20, 11
- Tyrosine, Tryptophan, and Phenylalanine Metabolism: 20, 21
- Transport, Outer Membrane: 19, 7
- Inorganic Ion Transport and Metabolism: 19, 17
- Glycolysis / Gluconeogenesis: 18, 24
- Murein Recycling: 17, 13
- Lysine metabolism: 16, 8
- Histidine metabolism: 14, 12
- Citric Acid Cycle: 12, 15
- Pentose phosphate pathway: 12, 13
- Folate Metabolism: 11, 8
- Murein Biosynthesis: 11, 6
- PHAs Metabolism: 10, 2
- Threonine and Lysine Metabolism: 10, 12
- Glycine and Serine Metabolism: 10, 11
- Amino acids and related molecules: 10, 6
- Cysteine Metabolism: 9, 15
- Oxidative Phosphorylation: 9, 13
- Tyrosine metabolism: 7, 4
- Lipids: 7, 7
- Alanine and Aspartate Metabolism: 7, 10
- Vitamins and Cofactor Biosynthesis: 6, 4
- Nitrogen metabolism: 6, 3
- Xylan Metabolism: 6, 4
- NAD Metabolism: 6, 6
- 4 hydroxyphenylacetate catabolism: 5, 2
- Valine, leucine, and isoleucine metabolism: 5, 3
- Methylglyoxal Metabolism: 5, 8
- Fatty acid activation: 5, 1
- Glutamate metabolism: 5, 4
- Anaplerotic Reactions: 5, 6
- Pyruvate metabolism: 4, 2
- Nucleotide Metabolism: 4, 4
- Sulfur metabolism: 4, 2
- Pyrimidine metabolism: 4, 3
- Valine, leucine and isoleucine degradation: 4, 2
- Aromatic Compound degradation: 3, 1
- Fatty Acid Degradation: 3, 3
- Riboflavin metabolism: 3, 4
- Butanoate metabolism: 3, 3
- Amino Acid Metabolism: 3, 3
- Carbohydrates and related molecules: 3, 2
- Sterol Biosynthesis: 3, 1
- Energy Metabolism: 3, 2
- Central Metabolism: 3, 6
- Glycine, serine, alanine, and threonine metabolism: 3, 3
- Fatty acid synthesis: 3, 2
- Mannan Metabolism: 3, 1
- Nucleotides and nucleic acids: 2, 1
- Nucleotides: 2, 3
- TCA cycle: 2, 3
- Glycerolipid metabolism: 2, 3
- Respiratory chain: 2, 1
- cyanophycin metabolism: 2, 2
- Glycine, serine and threonine metabolism: 2, 1
- Folate biosynthesis: 2, 3
- Polyprenyl Metabolism: 2, 1
- Glucan Metabolism: 2, 3
- Glyoxylate and dicarboxylate metabolism: 2, 2
- Glyoxylate Metabolism: 2, 2
- Glutathione metabolism: 2, 1
- Laminarine Metabolism: 2, 3
- Fructose and mannose metabolism: 2, 1
- Biomass and maintenance functions: 2, 3
- Gluconeogenesis: 2, 1
- Respiration: 2, 2
- Pentose and glucuronate interconversions: 2, 1
- Ubiquinone and other terpenoid-quinone biosynthesis: 1, 1
- Benzoate degradation: 1, 1
- Urea cycle and metabolism of amino groups: 1, 1
- Coenzymes and prosthetic groups: 1, 1
- IMP Biosynthesis: 1, 2
- Redox Metabolism: 1, 1
- Starch metabolism: 1, 1
- Phenylalanine, tyrosine and tryptophan biosynthesis: 1, 2
- Starch and sucrose metabolism: 1, 2
- ROS Detoxification: 1, 1
- Purine metabolism: 1, 1
- Lysine biosynthesis: 1, 1
- Methane metabolism: 1, 2
- Glycolysis: 1, 0
- Galactose metabolism: 1, 1
- One carbon pool by folate: 1, 2
- Membrane Metabolism: 1, 0
- Glycogen Metabolism: 1, 1
- Calvin cycle/Pentose phosphate pathway: 1, 1
- Other Amino Acid Metabolism: 1, 1
- Terpenoid backbone biosynthesis: 1, 1
- Fatty acid elongation: 1, 2
- 1 2 Propanediol Catabolism: 1, 0
- Nicotinate and nicotinamide metabolism: 1, 1
- Other: 1, 0
- Nitrite metabolism: 1, 1
- Photorespiration/Glyoxylate Degredation: 1, 1
- Aromatic Acid Breakdown: 1, 1
- Vitamin B6 metabolism: 1, 1
- Pyridoxine Metabolism: 1, 1
- Alternate Carbon source: 1, 0
- Secondary transporters: 1, 1
- Phosphate and sulfur: 1, 1
- Lipopolysaccharide biosynthesis: 1, 1
- Cofactor and Prosthetic Group Metabolism: 1, 4
- Thiamine metabolism: 1, 1
- Tryptophan metabolism: 1, 2

Biomass reaction Biomass reaction: 0.000215957 10-Formyltetrahydrofolate + 0.497466 L-Alanine + 0.000215957 S-Adenosyl-L-methionine + 0.286451 L-Arginine + 0.233442 L-Asparagine + 0.233442 L-Aspartate + 52.4155 ATP + 0.00504062 Calcium + 0.00504062 Chloride + 0.000557809 Coenzyme A + 9.68419e-05 Co2+ + 0.129292 CTP + 0.000686609 Cu2+ + 0.0886878 L-Cysteine + 0.0253397 DATP + 0.0261638 DCTP + 0.0261638 DGTP + 0.0253397 DTTP + 0.000215957 Flavin adenine dinucleotide oxidized + 0.00650293 Fe2+ + 0.00756142 Fe3+ + 0.254849 L-Glutamine + 0.254849 L-Glutamate + 0.59329 Glycine + 0.208303 GTP + 47.0666 H2O + 0.0917461 L-Histidine + 0.281354 L-Isoleucine + 0.189029 Potassium + 0.436303 L-Leucine + 0.332324 L-Lysine + 0.148832 L-Methionine + 0.00840103 Magnesium + 0.000215957 5,10-Methylenetetrahydrofolate + 0.000669178 Mn2+ + 9.68419e-05 Menaquinol 8 + 0.00177318 Nicotinamide adenine dinucleotide + 0.000432883 Nicotinamide adenine dinucleotide phosphate + 0.179414 L-Phenylalanine + 0.214074 L-Proline + 0.000215957 Pyridoxal 5'-phosphate + 0.000215957 Riboflavin + 0.208977 L-Serine + 0.004201 Sulfate + 0.000215957 5,6,7,8-Tetrahydrofolate + 0.000215957 Thiamine diphosphate + 0.245675 L-Threonine + 0.0550478 L-Tryptophan + 0.133541 L-Tyrosine + 0.0968419 Undecaprenyl-diphospho-N-acetylmuramoyl-(N-acetylglucosamine)-L-ala-D-glu-meso-2,6-diaminopimeloyl-D-ala-D-ala + 0.139553 UTP + 0.409798 L-Valine + 0.000330231 Zinc => 52.2462 ADP + 52.2462 H+ + 52.242 Phosphate + 0.749462 Diphosphate